A KEGG organism pathway
Organism: Azospirillum ramasamyi (Prokaryotes > Bacteria > Alphaproteobacteria > Azospirillum)
Derived from the reference map by orthology, which does not show that the pathway is active here.

[Interactions and regulation (reference wiring, genes placed by orthology)]
- DM194_24935 [MMAB] activates Cob(II)alamin by binding.
- Cobamide coenzyme activates DM194_18335 [MUT].
- Cobamide coenzyme binds DM194_00695 [MMAA].
- DM194_00695 [MMAA] binds DM194_18335 [MUT].

[Genes]
- DM194_24935: cob(I)yrinic acid a,c-diamide adenosyltransferase [K00798; EC 2.5.1.17]
- DM194_00695: methylmalonyl Co-A mutase-associated GTPase MeaB [K07588; EC 3.6.5.-]
- DM194_18335: methylmalonyl-CoA mutase [K01847; EC 5.4.99.2]
- metH (DM194_02780): methionine synthase [K00548; EC 2.1.1.13]

The pathway described above: Cobalamin transport and metabolism - Azospirillum ramasamyi
KEGG pathway azm04980
Class: Organismal Systems > Digestive system
